Type VII secretion system in Methanimicrococcus sp. Es2

Genome GCF_032594435.1 (Euryarchaeota); 1 of 11 orthologous groups present.

- EccA, AAA family ATPase, includes type VII secretion system ATPase EccA (COG1223): MmiEs2_RS02710 (WP_316559901.1, 378 aa), MmiEs2_RS07810 (WP_316559305.1, 365 aa)
Not found in this genome: EccB (COG6049), EccC (COG6062), EccE (COG6050), EspE (COG6052), EspF (COG6053), EspG (COG6054), EspH (COG6055), EspJ (COG6056), EspK (COG6057), EssA (COG6051)
